Fatty acid elongation - Gossypium arboreum (tree cotton)
KEGG pathway gab00062
Organism: Gossypium arboreum (tree cotton) (Eukaryotes > Plants > Eudicots > Mallow family)
Derived from the reference map by orthology, which does not show that the pathway is active here.
Class: Metabolism > Lipid metabolism

[Reactions]
- trans-2,3-Dehydroacyl-CoA => Acyl-CoA. Acyl-CoA + NADP+ <=> trans-2,3-Dehydroacyl-CoA + NADPH + H+ (R07162, EC 1.3.1.38). Catalysed by mitochondrial enoyl-[acyl-carrier protein] reductase / trans-2-enoyl-CoA reductase: 108461808.
- trans-Hex-2-enoyl-CoA => Hexanoyl-CoA. trans-Hex-2-enoyl-CoA + NADPH + H+ <=> Hexanoyl-CoA + NADP+ (R06985, EC 1.3.1.38). Catalysed by mitochondrial enoyl-[acyl-carrier protein] reductase / trans-2-enoyl-CoA reductase: 108461808.
- trans-Oct-2-enoyl-CoA => Octanoyl-CoA. Octanoyl-CoA + NADP+ <=> trans-Oct-2-enoyl-CoA + NADPH + H+ (R03776, EC 1.3.1.38). Catalysed by mitochondrial enoyl-[acyl-carrier protein] reductase / trans-2-enoyl-CoA reductase: 108461808.
- trans-Dec-2-enoyl-CoA => Decanoyl-CoA. Decanoyl-CoA + NADP+ <=> trans-Dec-2-enoyl-CoA + NADPH + H+ (R04753, EC 1.3.1.38). Catalysed by mitochondrial enoyl-[acyl-carrier protein] reductase / trans-2-enoyl-CoA reductase: 108461808.
- 2-trans-Dodecenoyl-CoA => Lauroyl-CoA. Lauroyl-CoA + NADP+ <=> 2-trans-Dodecenoyl-CoA + NADPH + H+ (R03856, EC 1.3.1.38). Catalysed by mitochondrial enoyl-[acyl-carrier protein] reductase / trans-2-enoyl-CoA reductase: 108461808.
- trans-Tetradec-2-enoyl-CoA => Tetradecanoyl-CoA. Tetradecanoyl-CoA + NADP+ <=> trans-Tetradec-2-enoyl-CoA + NADPH + H+ (R03989, EC 1.3.1.38). Catalysed by mitochondrial enoyl-[acyl-carrier protein] reductase / trans-2-enoyl-CoA reductase: 108461808.
- trans-Hexadec-2-enoyl-CoA => Palmitoyl-CoA. Palmitoyl-CoA + NADP+ <=> trans-Hexadec-2-enoyl-CoA + NADPH + H+ (R01278, EC 1.3.1.38). Catalysed by mitochondrial enoyl-[acyl-carrier protein] reductase / trans-2-enoyl-CoA reductase: 108461808.
- Palmitoyl-CoA => Hexadecanoic acid. Palmitoyl-CoA + H2O <=> CoA + Hexadecanoic acid (R01274, EC 3.1.2.2, 3.1.2.22). Catalysed by acyl-coenzyme A thioesterase 1/2/4: 108474131; palmitoyl-protein thioesterase: 108467600, 108476642, 108480589.
- Malonyl-CoA + Very-long-chain acyl-CoA => Very-long-chain 3-oxoacyl-CoA. Very-long-chain acyl-CoA + Malonyl-CoA <=> Very-long-chain 3-oxoacyl-CoA + CO2 + CoA (R10825, EC 2.3.1.199). Catalysed by 3-ketoacyl-CoA synthase: 108449928, 108452146, 108452199, 108453586, 108454456, 108456066, 108456550, 108456552, 108457112, 108459468, 108464129, 108467652, 108468820, 108470088, 108474703, 108476291, 108476833, 108480378, 108482053, 108482278, 108482616, 108484671, 108484689, 108486347, 108486761, 108487411, 108488188, 108488686.
- Very-long-chain 3-oxoacyl-CoA => Very-long-chain (3R)-3-hydroxyacyl-CoA. Very-long-chain (3R)-3-hydroxyacyl-CoA + NADP+ <=> Very-long-chain 3-oxoacyl-CoA + NADPH + H+ (R10826, EC 1.1.1.330). Catalysed by 17beta-estradiol 17-dehydrogenase / very-long-chain 3-oxoacyl-CoA reductase: 108463306, 108464832, 108483137, 108483718.
- Very-long-chain (3R)-3-hydroxyacyl-CoA => Very-long-chain trans-2,3-dehydroacyl-CoA. Very-long-chain (3R)-3-hydroxyacyl-CoA <=> Very-long-chain trans-2,3-dehydroacyl-CoA + H2O (R10827, EC 4.2.1.134). Catalysed by very-long-chain (3R)-3-hydroxyacyl-CoA dehydratase: 108461202, 108484236.
- Very-long-chain trans-2,3-dehydroacyl-CoA => Long-chain acyl-CoA. Very-long-chain acyl-CoA + NADP+ <=> Very-long-chain trans-2,3-dehydroacyl-CoA + NADPH + H+ (R10828, EC 1.3.1.93). Catalysed by very-long-chain enoyl-CoA reductase: 108458231, 108464425.
- Long-chain acyl-CoA => Long-chain fatty acid. Long-chain acyl-CoA + H2O <=> Long-chain fatty acid + CoA (R09450, EC 3.1.2.2). Catalysed by acyl-coenzyme A thioesterase 1/2/4: 108474131.

[Modules complete in this genome]
- Fatty acid elongation in endoplasmic reticulum (M00415)
